Organism: Gigaspora rosea. Proteins placed by automatic annotation (unreviewed entries).

Sub-pathway: L-kynurenine from L-tryptophan
Step 2 of 2: arylformamidase (EC 3.5.1.9). Genes: C2G38_2115107 (A0A397UCQ6)
  N-formyl-L-kynurenine + H2O = L-kynurenine + formate + H(+) [RHEA:13009]

Pathway: L-tryptophan degradation via kynurenine pathway (amino-acid degradation) in Gigaspora rosea.
